Pathway: JAK-STAT signaling pathway - Trichechus manatus latirostris (Florida manatee)
KEGG pathway tmu04630
Organism: Trichechus manatus latirostris (Florida manatee) (Eukaryotes > Animals > Mammals > other Eutheria)
Genes are placed on KEGG's reference pathway by orthology. The organism may not use every step.
Class: Environmental Information Processing > Signal transduction

The Janus kinase/signal transducers and activators of transcription (JAK/STAT) pathway is one of a handful of pleiotropic cascades used to transduce a multitude of signals for development and homeostasis in animals, from humans to flies. In mammals, the JAK/STAT pathway is the principal signaling mechanism for a wide array of cytokines and growth factors. Following the binding of cytokines to their cognate receptor, STATs are activated by members of the JAK family of tyrosine kinases. Once activated, they dimerize and translocate to the nucleus and modulate the expression of target genes. In addition to the activation of STATs, JAKs mediate the recruitment of other molecules such as the MAP kinases, PI3 kinase etc. These molecules process downstream signals via the Ras-Raf-MAP kinase and PI3 kinase pathways which results in the activation of additional transcription factors.

Interactions and regulation (reference wiring, genes placed by orthology)
  IL2 group (IL2, IL4, IL7, IL9, IL15, IL21) activates the complex of IL2RA group (IL2RA, IL2RB, IL2RG, IL4R, IL7R, IL15RA, IL21R, CRLF2, 101359535 [IL9R]) + JAK1/JAK3.
  The complex of IL2RA group + JAK1/JAK3 activates STAT1 group (STAT1, STAT3, STAT6, 101343407 [STAT5A], 101354148 [STAT5B]) by phosphorylation.
  STAT1 group changes state to STAT1 group.
  STAT1 group induces expression of CISH, SOCS1 group (SOCS1, SOCS2, SOCS3, SOCS4, SOCS5, SOCS6), BCL2, BCL2L1, MCL1, PIM1, MYC, CCND1/CCND2/CCND3, CDKN1A, AOX1/101341581 [AOX] and GFAP.
  CISH inhibits STAT1 group, 101343407 [STAT5A]/101354148 [STAT5B], STAT1/STAT3/STAT6, STAT3, STAT3/STAT4, STAT3/101343407 [STAT5A]/101354148 [STAT5B], STAT1/STAT2 and STAT1/STAT3.
  STAT3 changes state to STAT3.
  STAT3 induces expression of CISH, SOCS1 group, BCL2, BCL2L1, MCL1, PIM1, MYC, CCND1/CCND2/CCND3, CDKN1A, AOX1/101341581 [AOX] and GFAP.
  SOCS1 group inhibits JAK1/JAK3, JAK2, the complex of JAK1/JAK2 + TYK2, the complex of JAK1/JAK3 + TYK2, the complex of JAK2 + TYK2, the complex of JAK1 + TYK2 and JAK1/JAK2.
  JAK1/JAK3 activates PTPN11 and PIK3CA group (PIK3CA, PIK3CB, PIK3CD, PIK3R2, PIK3R1, PIK3R3) by phosphorylation.
  PIK3CA group indirectly activates AKT3/AKT2/AKT1.
  AKT3/AKT2/AKT1 indirectly activates MTOR.
  The complex of JAK1/JAK3 + TYK2 activates PTPN11 and PIK3CA group by phosphorylation.
  The complex of JAK1/JAK2 + TYK2 activates PTPN11 and PIK3CA group by phosphorylation.
  JAK2 activates PTPN11 and PIK3CA group by phosphorylation.
  The complex of JAK1 + TYK2 activates PTPN11 and PIK3CA group by phosphorylation.
  The complex of JAK2 + TYK2 activates PTPN11 and PIK3CA group by phosphorylation.
  JAK1/JAK2 activates PTPN11 and PIK3CA group by phosphorylation.
  STAT1/STAT3/STAT6 changes state to STAT1/STAT3/STAT6.
  STAT1/STAT3/STAT6 induces expression of CISH, SOCS1 group, BCL2, BCL2L1, MCL1, PIM1, MYC, CCND1/CCND2/CCND3, CDKN1A, AOX1/101341581 [AOX] and GFAP.
  101343407 [STAT5A]/101354148 [STAT5B] changes state to 101343407 [STAT5A]/101354148 [STAT5B].
  101343407 [STAT5A]/101354148 [STAT5B] induces expression of CISH, SOCS1 group, BCL2, BCL2L1, MCL1, PIM1, MYC, CCND1/CCND2/CCND3, CDKN1A, AOX1/101341581 [AOX] and GFAP.
  STAT1/STAT2 changes state to STAT1/STAT2.
  STAT1/STAT2 induces expression of CISH, SOCS1 group, BCL2, BCL2L1, MCL1, PIM1, MYC, CCND1/CCND2/CCND3, CDKN1A, AOX1/101341581 [AOX] and GFAP.
  STAT3/101343407 [STAT5A]/101354148 [STAT5B] changes state to STAT3/101343407 [STAT5A]/101354148 [STAT5B].
  STAT3/101343407 [STAT5A]/101354148 [STAT5B] induces expression of CISH, SOCS1 group, BCL2, BCL2L1, MCL1, PIM1, MYC, CCND1/CCND2/CCND3, CDKN1A, AOX1/101341581 [AOX] and GFAP.
  STAT3/STAT4 changes state to STAT3/STAT4.
  STAT3/STAT4 induces expression of CISH, SOCS1 group, BCL2, BCL2L1, MCL1, PIM1, MYC, CCND1/CCND2/CCND3, CDKN1A, AOX1/101341581 [AOX] and GFAP.
  STAT1/STAT3 changes state to STAT1/STAT3.
  STAT1/STAT3 induces expression of CISH, SOCS1 group, BCL2, BCL2L1, MCL1, PIM1, MYC, CCND1/CCND2/CCND3, CDKN1A, AOX1/101341581 [AOX] and GFAP.
  STAT1/STAT3 changes state to STAT1/STAT3.
  STAT1/STAT3 induces expression of CISH, SOCS1 group, BCL2, BCL2L1, MCL1, PIM1, MYC, CCND1/CCND2/CCND3, CDKN1A, AOX1/101341581 [AOX] and GFAP.
  PTPN2 inhibits JAK1/JAK3, JAK2, the complex of JAK1/JAK2 + TYK2, the complex of JAK1/JAK3 + TYK2, the complex of JAK2 + TYK2, the complex of JAK1 + TYK2 and JAK1/JAK2 by dephosphorylation.
  PTPN6 inhibits JAK1/JAK3, JAK2, the complex of JAK1/JAK2 + TYK2, the complex of JAK1/JAK3 + TYK2, the complex of JAK2 + TYK2, the complex of JAK1 + TYK2 and JAK1/JAK2 by dephosphorylation.
  STAM/STAM2 activates JAK1/JAK3, JAK2, the complex of JAK1/JAK2 + TYK2, the complex of JAK1/JAK3 + TYK2, the complex of JAK2 + TYK2, the complex of JAK1 + TYK2 and JAK1/JAK2.
  IL5/CSF2 activates the complex of JAK2 + IL3RA/IL5RA/CSF2RB.
  The complex of JAK2 + IL3RA/IL5RA/CSF2RB activates 101343407 [STAT5A]/101354148 [STAT5B] by phosphorylation.
  IL6 group (IL6, IL11, IL13, IL27, IL31, OSM, CNTF, CLCF1, 101356388 [LIF], 101358701 [LIF], 101356914 [CTF2]) activates the complex of JAK1/JAK2 + IL4R group (IL4R, IL6R, IL6ST, IL11RA, IL13RA1, IL13RA2, IL27RA, IL31RA, OSMR, LIFR, CNTFR) + TYK2.
  The complex of JAK1/JAK2 + IL4R group + TYK2 activates STAT1/STAT3/STAT6 by phosphorylation.
  IL10 group (IL10, IL19, IL20, IL24, IL26, 101346947 [IL22], 101347206 [IL22], 101355297 [IL22]) activates the complex of IL10RA group (IL10RA, IL10RB, IL20RA, IL20RB, IL22RA1, IL22RA2) + JAK1/JAK3 + TYK2.
  The complex of IL10RA group + JAK1/JAK3 + TYK2 activates STAT3 by phosphorylation.
  PTPN2 inhibits STAT1 group, 101343407 [STAT5A]/101354148 [STAT5B], STAT1/STAT3/STAT6, STAT3, STAT3/STAT4, STAT3/101343407 [STAT5A]/101354148 [STAT5B], STAT1/STAT2 and STAT1/STAT3 by dephosphorylation.
  PIAS1 group (PIAS1, PIAS2, PIAS3, PIAS4) inhibits STAT1 group, 101343407 [STAT5A]/101354148 [STAT5B], STAT1/STAT3/STAT6, STAT3, STAT3/STAT4, STAT3/101343407 [STAT5A]/101354148 [STAT5B], STAT1/STAT2 and STAT1/STAT3.
  IL12A/IL12B/IL23A activates the complex of JAK2 + IL12RB1/IL12RB2/IL23R + TYK2.
  The complex of JAK2 + IL12RB1/IL12RB2/IL23R + TYK2 activates STAT3/STAT4 by phosphorylation.
  EPO group (EPO, PRL, THPO, CSF3, LEP, 101353229 [GH]) activates the complex of JAK2 + EPOR group (EPOR, GHR, PRLR, MPL, CSF3R, LEPR).
  The complex of JAK2 + EPOR group activates STAT3/101343407 [STAT5A]/101354148 [STAT5B] by phosphorylation.
  IFNB1 group (IFNB1, IFNE, IFNK, 101341058 [IFNA], 101341314 [IFNA], 101341564 [IFNA], 101342581 [IFNA], 101342828 [IFNA], 101343075 [IFNA], 101343586 [IFNA], 101344616 [IFNA], 101345099 [IFNA], 101350125 [IFNA], 101355653 [IFNL1], 101354627 [IFNL2_3], 101350376 [IFNW]) activates the complex of JAK1 + IFNAR1 group (IFNAR1, IFNAR2, IFNLR1, IL10RB) + TYK2.
  The complex of JAK1 + IFNAR1 group + TYK2 activates STAT1/STAT2 by phosphorylation.
  CREBBP/EP300 activates STAT1 group, 101343407 [STAT5A]/101354148 [STAT5B], STAT1/STAT3/STAT6, STAT3, STAT3/STAT4, STAT3/101343407 [STAT5A]/101354148 [STAT5B], STAT1/STAT2 and STAT1/STAT3.
  FHL1 ubiquitinates STAT1 group, 101343407 [STAT5A]/101354148 [STAT5B], STAT1/STAT3/STAT6, STAT3, STAT3/STAT4, STAT3/101343407 [STAT5A]/101354148 [STAT5B], STAT1/STAT2 and STAT1/STAT3.
  IFNG activates the complex of JAK1/JAK2 + IFNGR1/IFNGR2.
  The complex of JAK1/JAK2 + IFNGR1/IFNGR2 activates STAT1/STAT3 by phosphorylation.
  EGF/PDGFA/PDGFB activates the complex of JAK1/JAK2 + EGFR/PDGFRA/PDGFRB.
  The complex of JAK1/JAK2 + EGFR/PDGFRA/PDGFRB activates STAT1/STAT3 by phosphorylation.
  IRF9 binds STAT1/STAT2.
  The complex of GRB2 + PTPN11 activates SOS2/SOS1.
  SOS2/SOS1 activates HRAS.
  HRAS activates RAF1.

Genes
  AOX1 (101340907): aldehyde oxidase [K00157; EC 1.2.3.1]
  101341581: LOW QUALITY PROTEIN: aldehyde oxidase 2-like [K00157; EC 1.2.3.1]
  PIK3CA (101346849): phosphatidylinositol 4,5-bisphosphate 3-kinase catalytic subunit alpha isoform isoform X1 [K00922; EC 2.7.1.153]
  PIK3CB (101358678): phosphatidylinositol 4,5-bisphosphate 3-kinase catalytic subunit beta isoform isoform X1 [K00922; EC 2.7.1.153]
  PIK3CD (101359658): phosphatidylinositol 4,5-bisphosphate 3-kinase catalytic subunit delta isoform isoform X2 [K00922; EC 2.7.1.153]
  BCL2 (101347007): apoptosis regulator Bcl-2 isoform X1 [K02161]
  MCL1 (101350934): induced myeloid leukemia cell differentiation protein Mcl-1 isoform X1 [K02539]
  PIK3R2 (101343804): phosphatidylinositol 3-kinase regulatory subunit beta [K02649]
  PIK3R1 (101347746): phosphatidylinositol 3-kinase regulatory subunit alpha isoform X1 [K02649]
  PIK3R3 (101351035): phosphatidylinositol 3-kinase regulatory subunit gamma [K02649]
  HRAS (101342804): GTPase HRas isoform X2 [K02833]
  SOS2 (101347392): son of sevenless [K03099]
  SOS1 (101359592): son of sevenless [K03099]
  EGF (101355971): epidermal growth factor [K04357]
  PDGFA (101344666): platelet-derived growth factor subunit A [K04359]
  EGFR (101356822): epidermal growth factor receptor [K04361; EC 2.7.10.1]
  PDGFRA (101348884): platelet-derived growth factor receptor alpha [K04363; EC 2.7.10.1]
  GRB2 (101359012): growth factor receptor-bound protein 2 [K04364]
  RAF1 (101357840): RAF proto-oncogene serine/threonine-protein kinase [K04366; EC 2.7.11.1]
  MYC (101349786): myc proto-oncogene protein [K04377]
  JAK2 (101354918): tyrosine-protein kinase JAK2 [K04447; EC 2.7.10.2]
  AKT3 (101350197): RAC serine/threonine-protein kinase [K04456; EC 2.7.11.1]
  AKT2 (101356099): RAC serine/threonine-protein kinase [K04456; EC 2.7.11.1]
  AKT1 (101360493): RAC serine/threonine-protein kinase [K04456; EC 2.7.11.1]
  CREBBP (101344282): CREB-binding protein [K04498; EC 2.3.1.48]
  EP300 (101349614): histone acetyltransferase p300 [K04498; EC 2.3.1.48]
  CCND1 (101359745): G1/S-specific cyclin-D1 [K04503]
  BCL2L1 (101346361): bcl-2-like protein 1 isoform X1 [K04570]
  IFNG (101346429): interferon gamma [K04687]
  STAT3 (101342651): signal transducer and activator of transcription 3 isoform X3 [K04692]
  IRF9 (101354811): interferon regulatory factor 9 [K04693]
  SOCS1 (101355851): suppressor of cytokine signaling 1 [K04694]
  SOCS2 (101349221): suppressor of cytokine signaling 2 [K04695]
  SOCS3 (101348420): suppressor of cytokine signaling 3 [K04696]
  SOCS4 (101358025): suppressor of cytokine signaling 4 [K04697]
  SOCS5 (101348056): suppressor of cytokine signaling 5 [K04698]
  SOCS6 (101355758): suppressor of cytokine signaling 6 [K04699]
  CISH (101345926): cytokine inducible SH2-containing protein [K04701]
  PIM1 (101343784): serine/threonine-protein kinase pim-1 isoform X2 [K04702; EC 2.7.11.1]
  STAM (101350574): signal transducing adapter molecule 1 isoform X1 [K04705]
  STAM2 (101352192): signal transducing adapter molecule 2 isoform X3 [K04705]
  PIAS1 (101346214): E3 SUMO-protein ligase PIAS1 isoform X1 [K04706; EC 2.3.2.-]
  IL3RA (101359308): interleukin-3 receptor subunit alpha isoform X1 [K04737]
  CSF2RB (101343078): cytokine receptor common subunit beta [K04738]
  IL6R (101356003): interleukin-6 receptor subunit alpha isoform X1 [K05055]
  IL11RA (101357357): interleukin 11 receptor alpha [K05056]
  OSMR (101348045): oncostatin-M-specific receptor subunit beta isoform X1 [K05057]
  LIFR (101347796): leukemia inhibitory factor receptor [K05058]
  CNTFR (101359264): ciliary neurotrophic factor receptor subunit alpha [K05059]
  IL6ST (101353064): interleukin-6 receptor subunit beta isoform X1 [K05060]
  CSF3R (101343066): granulocyte colony-stimulating factor receptor isoform X1 [K05061]
  LEPR (101347718): leptin receptor isoform X1 [K05062]
  IL12RB1 (101351266): interleukin-12 receptor subunit beta-1 [K05063]
  IL12RB2 (101352491): interleukin-12 receptor subunit beta-2 [K05064]
  IL23R (101349918): interleukin-23 receptor [K05065]
  IL5RA (101341114): interleukin 5 receptor alpha [K05067]
  IL2RA (101342095): interleukin-2 receptor subunit alpha [K05068]
  IL2RB (101344371): interleukin-2 receptor subunit beta [K05069]
  IL2RG (101359472): cytokine receptor common subunit gamma isoform X1 [K05070]
  IL4R (101351007): interleukin-4 receptor subunit alpha [K05071]
  IL7R (101351100): interleukin-7 receptor subunit alpha isoform X2 [K05072]
  101359535: interleukin 9 receptor [K05073]
  IL15RA (101342850): interleukin 15 receptor alpha [K05074]
  IL21R (101355640): interleukin-21 receptor isoform X2 [K05075]
  IL13RA1 (101361875): interleukin 13 receptor alpha-1 [K05076]
  IL13RA2 (101357132): interleukin 13 receptor alpha-2 [K05077]
  CRLF2 (101359837): thymic stromal-derived lymphopoietin receptor [K05078]
  EPOR (101349119): erythropoietin receptor [K05079]
  GHR (101353524): growth hormone receptor [K05080]
  PRLR (101347282): prolactin receptor [K05081]
  MPL (101343839): thrombopoietin receptor [K05082]
  PDGFRB (101360003): platelet-derived growth factor receptor beta [K05089; EC 2.7.10.1]
  IFNAR1 (101361715): interferon alpha/beta receptor 1 isoform X1 [K05130]
  IFNAR2 (101354122): interferon alpha/beta receptor 2 [K05131]
  IFNGR1 (101345582): interferon gamma receptor 1 isoform X1 [K05132]
  IFNGR2 (101361970): interferon gamma receptor 2 [K05133]
  IL10RA (101360959): interleukin 10 receptor alpha [K05134]
  IL10RB (101361467): interleukin 10 receptor beta [K05135]
  IL20RA (101345836): interleukin 20 receptor alpha [K05136]
  IL20RB (101355538): interleukin 20 receptor beta [K05137]
  IL22RA1 (101353815): interleukin 22 receptor alpha 1 [K05138]
  IL22RA2 (101350355): interleukin 22 receptor alpha 2 [K05139]
  IFNLR1 (101353401): interferon lambda receptor 1 [K05140]
  IL6 (101351590): interleukin-6 [K05405]
  IL12A (101353752): interleukin-12 subunit alpha [K05406]
  101341058: interferon alpha-5-like [K05414]
  101341314: interferon alpha-5-like [K05414]
  101341564: interferon alpha-5-like [K05414]
  101342581: interferon alpha-5-like [K05414]
  101342828: interferon alpha-5-like [K05414]
  101343075: interferon alpha-5-like [K05414]
  101343586: interferon alpha-5-like [K05414]
  101344616: interferon alpha-5-like [K05414]
  101345099: interferon alpha-5-like [K05414]
  101350125: interferon alpha-5-like [K05414]
  IFNB1 (101349610): interferon beta [K05415]
  IL11 (101357982): interleukin-11 isoform X2 [K05417]
  OSM (101357379): oncostatin-M [K05418]
  101356388: LOW QUALITY PROTEIN: leukemia inhibitory factor-like [K05419]
  101358701: leukemia inhibitory factor-like [K05419]
  CNTF (101357262): ciliary neurotrophic factor [K05420]
  CLCF1 (101345307): cardiotrophin-like cytokine factor 1 [K05421]
  CSF3 (101359464): granulocyte colony-stimulating factor [K05423]
  LEP (101357146): leptin [K05424]
  IL12B (101344352): interleukin-12 subunit beta [K05425]
  IL23A (101349206): interleukin-23 subunit alpha isoform X1 [K05426]
  CSF2 (101357995): granulocyte-macrophage colony-stimulating factor [K05427]
  IL5 (101341771): interleukin-5 isoform X2 [K05428]
  IL2 (101360180): interleukin-2 [K05429]
  IL4 (101341010): interleukin-4 [K05430]
  IL7 (101345060): interleukin-7 isoform X1 [K05431]
  IL9 (101361292): interleukin 9 [K05432]
  IL15 (101341683): interleukin-15 [K05433]
  IL21 (101360445): interleukin-21 isoform X2 [K05434]
  IL13 (101341264): interleukin-13 [K05435]
  EPO (101346088): erythropoietin isoform X1 [K05437]
  101353229: somatotropin [K05438]
  PRL (101346160): prolactin isoform X1 [K05439]
  101350376: interferon omega [K05440]
  IFNK (101350607): interferon kappa [K05441]
  IFNE (101350632): interferon epsilon [K05442]
  IL10 (101342743): interleukin-10 [K05443]
  IL19 (101360403): interleukin 19 [K05444]
  101346947: interleukin-22-like [K05445]
  101347206: interleukin-22-like [K05445]
  101355297: interleukin-22 [K05445]
  IL26 (101346689): interleukin 26 [K05446]
  101355653: interferon lambda 1 [K05447]
  GFAP (101345443): glial fibrillary acidic protein isoform X1 [K05640]
  PTPN6 (101358096): tyrosine-protein phosphatase non-receptor type 6 [K05697; EC 3.1.3.48]
  CDKN1A (101342008): cyclin-dependent kinase inhibitor 1A [K06625]
  THPO (101356566): thrombopoietin [K06854]
  MTOR (101343808): serine/threonine-protein kinase mTOR [K07203; EC 2.7.11.1]
  PTPN11 (101348102): tyrosine-protein phosphatase non-receptor type 11 isoform X2 [K07293; EC 3.1.3.48]
  CCND2 (101351510): G1/S-specific cyclin-D2 isoform X1 [K10151]
  CCND3 (101351688): G1/S-specific cyclin-D3 isoform X1 [K10152]
  JAK1 (101346613): tyrosine-protein kinase JAK1 [K11217; EC 2.7.10.2]
  JAK3 (101345231): tyrosine-protein kinase JAK3 [K11218; EC 2.7.10.2]
  TYK2 (101357635): non-receptor tyrosine-protein kinase TYK2 [K11219; EC 2.7.10.2]
  STAT1 (101357916): signal transducer and activator of transcription 1-alpha/beta [K11220]
  STAT2 (101348948): signal transducer and activator of transcription 2 [K11221]
  STAT4 (101351364): signal transducer and activator of transcription 4 isoform X1 [K11222]
  101343407: signal transducer and activator of transcription 5A isoform X1 [K11223]
  101354148: signal transducer and activator of transcription 5B [K11224]
  STAT6 (101343014): signal transducer and activator of transcription 6 [K11225]
  FHL1 (101355279): four and a half LIM domains protein 1 isoform X2 [K14365]
  PIAS2 (101355365): E3 SUMO-protein ligase PIAS2 isoform X2 [K16063; EC 2.3.2.-]
  PIAS3 (101353500): E3 SUMO-protein ligase PIAS3 [K16064; EC 2.3.2.-]
  PIAS4 (101341332): E3 SUMO-protein ligase PIAS4 [K16065; EC 2.3.2.27]
  PDGFB (101344115): platelet-derived growth factor subunit B [K17386]
  PTPN2 (101346964): tyrosine-protein phosphatase non-receptor type 2 [K18026; EC 3.1.3.48]
  IL27RA (101348230): interleukin-27 receptor subunit alpha isoform X2 [K19598]
  IL27 (101361466): interleukin-27 subunit alpha [K22629]
  IL31RA (101352802): interleukin 31 receptor subunit alpha [K22630]
  IL31 (105756723): interleukin 31 [K22631]
  IL20 (101342487): interleukin 20 [K22667]
  IL24 (101360139): interleukin 24 [K22668]
  101354627: LOW QUALITY PROTEIN: interferon lambda-3-like [K22669]
  101356914: cardiotrophin 2 [K24382]
